Clusters of the STRING functional association network
Organism: Corchorus olitorius

Mostly uncharacterized, incl. Transmembrane protein At5g59350-like, and Pla a 1-like: COLO4_34765, COLO4_32516, COLO4_30125, COLO4_30002, COLO4_27301, COLO4_18490, COLO4_17161, COLO4_17160, COLO4_15895, COLO4_12351, COLO4_09036
Mixed, incl. Transmembrane protein At5g59350-like, and Cotton fibre expressed protein: COLO4_34765, COLO4_32516, COLO4_30002, COLO4_18490, COLO4_17161
Mostly uncharacterized, incl. Basal part of cell, and Syncytium formation: COLO4_34045, COLO4_33401, COLO4_27878, COLO4_20782, COLO4_19957, COLO4_12280, COLO4_09925, COLO4_06543, COLO4_05068, COLO4_05012, COLO4_03849, COLO4_03847
Mixed, incl. Protein THYLAKOID ASSEMBLY 8-like, and mTERF: COLO4_34045, COLO4_20782, COLO4_19957, COLO4_12280, COLO4_06543, COLO4_03849
Mixed, incl. Basal part of cell, and Syncytium formation: COLO4_33401, COLO4_27878, COLO4_09925, COLO4_05068, COLO4_05012, COLO4_03847
Mixed, incl. MORF/ORRM1/DAG-like, and Cytidine to uridine editing: COLO4_20073, COLO4_17595, COLO4_06413, COLO4_05854, COLO4_00312, COLO4_00311
Mostly uncharacterized, incl. WEB family, and XH domain: COLO4_36213, COLO4_36097, COLO4_35542, COLO4_35154, COLO4_34291, COLO4_33708, COLO4_32436, COLO4_30362, COLO4_29618, COLO4_29384, COLO4_29264, COLO4_28951, COLO4_26678, COLO4_25260, COLO4_25022, COLO4_22563, COLO4_21744, COLO4_21512, COLO4_19993, COLO4_18708, COLO4_18705, COLO4_15190, COLO4_15061, COLO4_14308, COLO4_13063, COLO4_12620, COLO4_12236, COLO4_12114, COLO4_11868, COLO4_10380, COLO4_09854, COLO4_09722, COLO4_09523, COLO4_09521, COLO4_09375, COLO4_07696, COLO4_06777, COLO4_06396
Mixed, incl. S-locus glycoprotein domain, and BURP domain-containing protein: COLO4_36213, COLO4_36097, COLO4_35542, COLO4_35154, COLO4_34291, COLO4_32436, COLO4_29618, COLO4_29384, COLO4_29264, COLO4_28951, COLO4_22563, COLO4_21744, COLO4_21512, COLO4_19993, COLO4_18708, COLO4_18705, COLO4_13063, COLO4_12620, COLO4_12236, COLO4_11868, COLO4_10380, COLO4_09523, COLO4_09521, COLO4_07696, COLO4_06396
Mixed, incl. S-locus glycoprotein domain, and Alpha-Amylase Inhibitors (AAI), Lipid Transfer (LT) and Seed Storage (SS) Protein: COLO4_36213, COLO4_36097, COLO4_35154, COLO4_34291, COLO4_29618, COLO4_29384, COLO4_29264, COLO4_28951, COLO4_21744, COLO4_21512, COLO4_19993, COLO4_18708, COLO4_18705, COLO4_12236, COLO4_11868, COLO4_10380, COLO4_09523, COLO4_09521, COLO4_07696, COLO4_06396
Mixed, incl. Alpha-Amylase Inhibitors (AAI), Lipid Transfer (LT) and Seed Storage (SS) Protein, and Protein of unknown function DUF1191: COLO4_36097, COLO4_29618, COLO4_29384, COLO4_29264, COLO4_21744, COLO4_21512, COLO4_18708, COLO4_18705, COLO4_12236, COLO4_11868, COLO4_10380, COLO4_09523, COLO4_07696
Mixed, incl. Small domain found in the jumonji family of transcription factors, and Domain of unknown function DUF630: COLO4_29264, COLO4_18708, COLO4_11868, COLO4_09523, COLO4_07696
Mixed, incl. Protein of unknown function DUF1191, and Exine: COLO4_36097, COLO4_29384, COLO4_21744, COLO4_21512, COLO4_18705
Mixed, incl. Domain of unknown function DUF4408, and Formin-like family, plant: COLO4_36213, COLO4_35154, COLO4_34291, COLO4_28951, COLO4_19993, COLO4_09521, COLO4_06396
BURP domain-containing protein, and Armadillo/beta-catenin-like repeats: COLO4_35542, COLO4_32436, COLO4_22563, COLO4_13063, COLO4_12620
Mixed, incl. COP9 signalosome, and DDB1- and CUL4-associated factor 8-like: COLO4_36723, COLO4_36721, COLO4_35194, COLO4_34663, COLO4_31063, COLO4_29103, COLO4_26343, COLO4_24925, COLO4_23940, COLO4_19151, COLO4_19041, COLO4_18744, COLO4_18748, COLO4_18091, COLO4_17669, COLO4_17524, COLO4_12614, COLO4_12414, COLO4_12413, COLO4_11469, COLO4_08766, COLO4_07504, COLO4_04902, COLO4_04307
Mixed, incl. WEB family, and XH domain: COLO4_30362, COLO4_26678, COLO4_25260, COLO4_25022, COLO4_15190, COLO4_15061, COLO4_14308, COLO4_12114, COLO4_09854, COLO4_09722, COLO4_09375
XH domain, and Interactor of constitutive active ROPs: COLO4_30362, COLO4_26678, COLO4_25260, COLO4_15061, COLO4_09854
MYB-CC type transfactor, LHEQLE motif, and Domain of unknown function DUF4408: COLO4_31011, COLO4_24976, COLO4_19998, COLO4_18192, COLO4_09477
Mixed, incl. COP9 signalosome, and STAMBP/STALP-like, MPN domain: COLO4_34663, COLO4_31063, COLO4_29103, COLO4_26343, COLO4_24925, COLO4_23940, COLO4_19151, COLO4_19041, COLO4_18748, COLO4_18091, COLO4_17669, COLO4_17524, COLO4_12614, COLO4_12414, COLO4_12413, COLO4_08766, COLO4_07504, COLO4_04902, COLO4_04307
Mixed, incl. Regulation of proton transport, and Haem oxygenase HugZ-like superfamily: COLO4_27176, COLO4_26708, COLO4_24369, COLO4_14465, COLO4_12808, COLO4_06160
Mixed, incl. mRNA stabilization, and Response to cadmium ion: COLO4_37716, COLO4_29188, COLO4_27896, COLO4_21919, COLO4_10310
COP9 signalosome, and CPSF A subunit region: COLO4_31063, COLO4_29103, COLO4_26343, COLO4_24925, COLO4_23940, COLO4_19151, COLO4_19041, COLO4_18091, COLO4_17669, COLO4_12614, COLO4_12414, COLO4_08766, COLO4_07504, COLO4_04307
Mostly uncharacterized, incl. Protein of unknown function DUF620, and Purine permease, plant: COLO4_37932, COLO4_35942, COLO4_35770, COLO4_34866, COLO4_33438, COLO4_33284, COLO4_32558, COLO4_32429, COLO4_31975, COLO4_31799, COLO4_29379, COLO4_28550, COLO4_28549, COLO4_28248, COLO4_28035, COLO4_27606, COLO4_26335, COLO4_26150, COLO4_25879, COLO4_23552, COLO4_23492, COLO4_22679, COLO4_22527, COLO4_22239, COLO4_22016, COLO4_20362, COLO4_20171, COLO4_20145, COLO4_19684, COLO4_19000, COLO4_17451, COLO4_17278, COLO4_17292, COLO4_15179, COLO4_14689, COLO4_12218, COLO4_11970, COLO4_11208, COLO4_10758, COLO4_09943, COLO4_09608, COLO4_09506, COLO4_08560, COLO4_07496, COLO4_07497, COLO4_06987, COLO4_06446, COLO4_06357, COLO4_05741, COLO4_05562, COLO4_05159, COLO4_05136, COLO4_04970, COLO4_02842, COLO4_02267, COLO4_00345
Mostly uncharacterized, incl. RPM1-interacting protein 4/NOI4, and Protein of unknown function DUF620: COLO4_37932, COLO4_35942, COLO4_35770, COLO4_34866, COLO4_33438, COLO4_33284, COLO4_32558, COLO4_32429, COLO4_31975, COLO4_31799, COLO4_29379, COLO4_28550, COLO4_28549, COLO4_28248, COLO4_27606, COLO4_26335, COLO4_26150, COLO4_25879, COLO4_23552, COLO4_23492, COLO4_22679, COLO4_22527, COLO4_22239, COLO4_22016, COLO4_20362, COLO4_20171, COLO4_19684, COLO4_19000, COLO4_17278, COLO4_17292, COLO4_15179, COLO4_14689, COLO4_12218, COLO4_11970, COLO4_09943, COLO4_09506, COLO4_08560, COLO4_07496, COLO4_07497, COLO4_06446, COLO4_06357, COLO4_05562, COLO4_05159, COLO4_05136, COLO4_04970, COLO4_02842, COLO4_02267, COLO4_00345
Mostly uncharacterized, incl. Petal formation-expressed, and RPM1-interacting protein 4/NOI4: COLO4_35942, COLO4_35770, COLO4_34866, COLO4_33438, COLO4_33284, COLO4_32558, COLO4_32429, COLO4_31799, COLO4_29379, COLO4_28550, COLO4_28549, COLO4_28248, COLO4_27606, COLO4_25879, COLO4_23552, COLO4_23492, COLO4_22679, COLO4_22239, COLO4_22016, COLO4_20362, COLO4_20171, COLO4_19684, COLO4_19000, COLO4_17292, COLO4_15179, COLO4_14689, COLO4_11970, COLO4_09943, COLO4_09506, COLO4_08560, COLO4_07496, COLO4_06446, COLO4_06357, COLO4_05562, COLO4_05159, COLO4_05136, COLO4_04970, COLO4_02842, COLO4_02267, COLO4_00345
COP9 signalosome: COLO4_26343, COLO4_24925, COLO4_19041, COLO4_12614, COLO4_08766, COLO4_07504
Mostly uncharacterized, incl. RPM1-interacting protein 4/NOI4, and PB1 domain: COLO4_35770, COLO4_28550, COLO4_28549, COLO4_28248, COLO4_27606, COLO4_23552, COLO4_23492, COLO4_22016, COLO4_20171, COLO4_17292, COLO4_14689, COLO4_09943, COLO4_09506, COLO4_08560, COLO4_07496, COLO4_06446, COLO4_05562, COLO4_04970, COLO4_02842, COLO4_02267
Mostly uncharacterized, incl. Transcription factor LHW-like, and RPM1-interacting protein 4/NOI4: COLO4_35770, COLO4_28550, COLO4_28549, COLO4_28248, COLO4_23492, COLO4_22016, COLO4_20171, COLO4_14689, COLO4_08560, COLO4_04970, COLO4_02842
Mixed, incl. RPM1-interacting protein 4/NOI4, and Protein of unknown function DUF620: COLO4_35770, COLO4_28549, COLO4_28248, COLO4_14689, COLO4_08560, COLO4_02842
Mixed, incl. PB1 domain, and Petal formation-expressed: COLO4_27606, COLO4_09943, COLO4_06446, COLO4_05562, COLO4_02267
Mostly uncharacterized, incl. Protein glutamine dumper, and Petal formation-expressed: COLO4_35942, COLO4_34866, COLO4_33438, COLO4_33284, COLO4_32558, COLO4_32429, COLO4_31799, COLO4_29379, COLO4_22239, COLO4_19684, COLO4_19000, COLO4_15179, COLO4_11970, COLO4_06357, COLO4_05159, COLO4_00345
Mixed, incl. Protein glutamine dumper, and Glycosaminoglycan binding: COLO4_35942, COLO4_34866, COLO4_33284, COLO4_32558, COLO4_19000, COLO4_00345
Mixed, incl. Petal formation-expressed, and Purine nucleoside transmembrane transport: COLO4_32429, COLO4_31799, COLO4_29379, COLO4_15179, COLO4_11970, COLO4_05159
Mixed, incl. RPM1-interacting protein 4/NOI4, and Protein of unknown function DUF620: COLO4_31975, COLO4_26335, COLO4_22527, COLO4_17278, COLO4_07497
Mixed, incl. Protein of unknown function DUF620, and Gibberellin regulated protein: COLO4_20145, COLO4_10758, COLO4_09608, COLO4_06987, COLO4_05741
Mixed, incl. Purine nucleoside transmembrane transport, and Protein of unknown function DUF620: COLO4_38542, COLO4_38247, COLO4_35939, COLO4_25597, COLO4_25024, COLO4_21908
Mixed, incl. Petal formation-expressed, and Purine nucleoside transmembrane transport: COLO4_31802, COLO4_25199, COLO4_25169, COLO4_20358, COLO4_17121
Mixed, incl. Glycosyl hydrolases family 28, and Protein of unknown function DUF620: COLO4_29631, COLO4_26336, COLO4_25860, COLO4_19017, COLO4_17282, COLO4_12477, COLO4_11518
Mostly uncharacterized, incl. Uncharacterized protein At4g22758-like, and DESIGUAL/Modifying wall lignin-1/2: COLO4_23855, COLO4_15645, COLO4_11134, COLO4_10992, COLO4_10457, COLO4_09776, COLO4_09668, COLO4_08167, COLO4_06390, COLO4_04504, COLO4_04503
Mixed, incl. DESIGUAL/Modifying wall lignin-1/2, and Gnk2-homologous domain: COLO4_15645, COLO4_11134, COLO4_10457, COLO4_09776, COLO4_06390, COLO4_04503
